Streptomycin biosynthesis - Staphylococcus roterodami
KEGG pathway srot00521
Organism: Staphylococcus roterodami (Prokaryotes > Bacteria > Bacilli > Staphylococcus)
The steps and any description are KEGG's general ones. This genome's genes are matched to them by orthology.
Class: Metabolism > Biosynthesis of other secondary metabolites

## Reactions
- D-Glucose 1-phosphate <=> D-Glucose 6-phosphate (R08639, EC 5.4.2.2). Catalysed by phosphoglucomutase: ML435_11955.
- 1D-myo-Inositol 3-phosphate => myo-Inositol. 1D-myo-Inositol 3-phosphate + H2O <=> myo-Inositol + Orthophosphate (R01187, EC 3.1.3.25). Catalysed by myo-inositol-1(or 4)-monophosphatase: ML435_05045, ML435_11080.
- D-Glucose => D-Glucose 6-phosphate. ATP + D-Glucose <=> ADP + D-Glucose 6-phosphate (R00299, EC 2.7.1.2). Catalysed by glucokinase: ML435_07245.
